Organism: Chara braunii
Source: MapMan bin assignment (PLAZA 5.0)

Genes assigned to this bin (5):
CBR_g21813, CBR_g31863, CBR_g53715, CBR_g8320, CBR_g8330

MapMan bin: Protein modification > phosphorylation > protein dual-specifity phosphatase families > MAP-kinase phosphatase
Identifier: 18.4.27.1
Parent bin: Protein modification > phosphorylation > protein dual-specifity phosphatase families
